Protein lipoylation via exogenous pathway in Hydatigera taeniaeformis

Class: Protein modification. Proteins placed by automatic annotation (unreviewed entries).

Other members. Genes: TTAC_LOCUS10518 (A0A0R3XAF8)
